# Pinene, camphor and geraniol degradation - Faecalibacter bovis
KEGG pathway fbo00907
Organism: Faecalibacter bovis (Prokaryotes > Bacteria > Bacteroidota > Faecalibacter)
Genes are placed on KEGG's reference pathway by orthology. The organism may not use every step.
Class: Metabolism > Metabolism of terpenoids and polyketides

## Reactions
- 3-Hydroxy-3-(4-methylpent-3-en-1-yl)glutaryl-CoA => 7-Methyl-3-oxo-6-octenoyl-CoA. 3-Hydroxy-3-(4-methylpent-3-en-1-yl)glutaryl-CoA <=> 7-Methyl-3-oxo-6-octenoyl-CoA + Acetate (R08090, EC 4.1.3.4). Catalysed by hydroxymethylglutaryl-CoA lyase: J9309_12860.
- 7-Methyl-3-oxo-6-octenoyl-CoA => 5-Methylhex-4-enoyl-CoA. 7-Methyl-3-oxo-6-octenoyl-CoA + CoA <=> 5-Methylhex-4-enoyl-CoA + Acetyl-CoA (R08091, EC 2.3.1.16). Catalysed by acetyl-CoA acyltransferase: J9309_07820.
- (2E)-5-Methylhexa-2,4-dienoyl-CoA => 3-Hydroxy-5-methylhex-4-enoyl-CoA. (2E)-5-Methylhexa-2,4-dienoyl-CoA + H2O <=> 3-Hydroxy-5-methylhex-4-enoyl-CoA (R08093, EC 4.2.1.17). Catalysed by 3-hydroxyacyl-CoA dehydrogenase / enoyl-CoA hydratase / 3-hydroxybutyryl-CoA epimerase: J9309_08845.
- 3-Hydroxy-5-methylhex-4-enoyl-CoA => 5-Methyl-3-oxo-4-hexenoyl-CoA. 3-Hydroxy-5-methylhex-4-enoyl-CoA + NAD+ <=> 5-Methyl-3-oxo-4-hexenoyl-CoA + NADH + H+ (R08094, EC 1.1.1.35). Catalysed by 3-hydroxyacyl-CoA dehydrogenase / enoyl-CoA hydratase / 3-hydroxybutyryl-CoA epimerase: J9309_08845.
- 5-Methyl-3-oxo-4-hexenoyl-CoA => 3-Methylcrotonyl-CoA. 5-Methyl-3-oxo-4-hexenoyl-CoA + CoA <=> 3-Methylcrotonyl-CoA + Acetyl-CoA (R08095, EC 2.3.1.16). Catalysed by acetyl-CoA acyltransferase: J9309_07820.
- cis-2-Methyl-5-isopropylhexa-2,5-dienoyl-CoA => 3-Hydroxy-2,6-dimethyl-5-methylene-heptanoyl-CoA. cis-2-Methyl-5-isopropylhexa-2,5-dienoyl-CoA + H2O <=> 3-Hydroxy-2,6-dimethyl-5-methylene-heptanoyl-CoA (R06411, EC 4.2.1.17). Catalysed by 3-hydroxyacyl-CoA dehydrogenase / enoyl-CoA hydratase / 3-hydroxybutyryl-CoA epimerase: J9309_08845.
- trans-2-Methyl-5-isopropylhexa-2,5-dienoyl-CoA => 3-Hydroxy-2,6-dimethyl-5-methylene-heptanoyl-CoA. trans-2-Methyl-5-isopropylhexa-2,5-dienoyl-CoA + H2O <=> 3-Hydroxy-2,6-dimethyl-5-methylene-heptanoyl-CoA (R06412, EC 4.2.1.17). Catalysed by 3-hydroxyacyl-CoA dehydrogenase / enoyl-CoA hydratase / 3-hydroxybutyryl-CoA epimerase: J9309_08845.
